Lipoprotein biosynthesis (signal peptide cleavage) in Lactobacillus xujianguonis

Class: Protein modification. Proteins placed by automatic annotation (unreviewed entries).

Other members. Genes: lspA (EJK17_00245, A0A437SXT7)
